UTP and CTP dephosphorylation II

Organism: Calotropis gigantea
Source: CgiganteaCyc enzyme list, placed on PMN pathways by enzyme name (computationally predicted pathway/genome database)

Steps:
1. ATP + UTP + L-glutamine + H2O => 2 H+ + ADP + phosphate + CTP + L-glutamate (EC 6.3.4.2; CTPSYN-RXN)
   enzyme: CTP synthetase, encoded by CAL_G004537, CAL_G011221
2. 2 H2O + CTP => 2 H+ + 2 phosphate + CMP (EC 3.6.1.5; RXN-12200)
   no enzyme is linked to this step in the database
3. 2 H2O + UTP => 2 H+ + 2 phosphate + UMP (EC 3.6.1.5; RXN-12199)
   no enzyme is linked to this step in the database

Genes (2): CAL_G004537, CAL_G011221

Identifier: PWY-7177
Synonyms: pyrimidine nucleotides dephosphorylation
Pathway class: UTP and CTP Dephosphorylation
Evidence in the reference record: computational

Summary (from the reference record of this pathway):
The key enzyme of this pathway is apyrase (EC 3.6.1.5, apyrase). Apyrases are active against both di- and triphosphate nucleotides (NDPs and NTPs) and hydrolyze NTPs to nucleotide monophosphates (NMPs) in two distinct successive phosphate-releasing steps, with NDPs as intermediates. They are widely distributed in eukaryotic cells from yeast [PMID 10409709] to mammals [PMID 9556635], but similar enzymes have also been reported in bacteria [PMID 15576788]. They differ from ATPases, which specifically hydrolyze ATP, by hydrolyzing both ATP and ADP (although the relative rates of ATP and ADP hydrolysis differ depending on the species) [PMID 8611638]. Apyrases can be divided into ecto-apyrases, in which the catalytic domain is outside the cell [PMID 7721538], and endo-apyrases, with the catalytic site inside the cell [PMID 8611638]. Ecto-apyrases participate in neurotransmission, blood platelet aggregation, and pressure regulation. Endo-apyrases are involved in protein glycosylation and sugar level control and in regulation of membrane integrity. Apyrases are well studied in lower [PMID 8703025, 10409709, 12686557] and higher eukaryotes [PMID 9364474, 11985621, 15122917, 16752921], and less so in plants [PMID 8579614, 17434987]. They appear to be absent from bacteria and archaea. Apyrases are involved in many functions, and the pathway may be utilized in different capacities depending on specific cases. One case that has been studied involves protein and lipid glycosylation within the Golgi apparatus. NDP-sugars are synthesized in the cytosol and translocated into the Golgi lumen via specific membrane carriers. After transfer of sugar residues to proteins and lipids by galactosyltransferases, the resulting NDPs is likely hydrolyzed by the apyrases to NMPs. In this way, the NDPs, which are highly inhibitory to galactosyltransferases, do not accumulate in the lumen of the Golgi apparatus. The NMPs then exit the Golgi lumen by exchange with new cytosolic NDP-sugars via an anti-porter [PMID 9204706, 10409709].
